Lipoprotein biosynthesis (signal peptide cleavage) in Shouchella lehensis G1

Class: Protein modification. Proteins placed by automatic annotation (unreviewed entries).

Other members. Genes: lspA (BleG1_2325, A0A060M2Y2)
